Organism: Rhodococcus maanshanensis. Proteins placed by automatic annotation (unreviewed entries).

Sub-pathway: L-leucine from 3-methyl-2-oxobutanoate
Step 1 of 4: 2-isopropylmalate synthase (EC 2.3.3.13). Genes: leuA (SAMN05444583_102267, A0A1H7I1H6), leuA (SAMN05444583_103183, A0A1H7JJH0)
  3-methyl-2-oxobutanoate + acetyl-CoA + H2O = (2S)-2-isopropylmalate + CoA + H(+) [RHEA:21524]
Step 2 of 4: 3-isopropylmalate dehydratase (EC 4.2.1.33). Genes: leuD (SAMN05444583_101155, A0A1H7FEA5), leuC (SAMN05444583_101154, A0A1H7FIW7)
  (2R,3S)-3-isopropylmalate = (2S)-2-isopropylmalate [RHEA:32287]
Step 3 of 4: 3-isopropylmalate dehydrogenase (EC 1.1.1.85). Genes: leuB (SAMN05444583_101145, A0A1H7FDK8)
  (2R,3S)-3-isopropylmalate + NAD(+) = 4-methyl-2-oxopentanoate + CO2 + NADH [RHEA:32271]
Step 4 of 4: branched-chain-amino-acid transaminase (EC 2.6.1.42). Genes: SAMN05444583_12321 (A0A1H7VSX8)
  L-leucine + 2-oxoglutarate = 4-methyl-2-oxopentanoate + L-glutamate [RHEA:18321]
  L-valine + 2-oxoglutarate = 3-methyl-2-oxobutanoate + L-glutamate [RHEA:24813]
  L-isoleucine + 2-oxoglutarate = (S)-3-methyl-2-oxopentanoate + L-glutamate [RHEA:24801]

Pathway: L-leucine biosynthesis (amino-acid biosynthesis) in Rhodococcus maanshanensis.
